EMBL GEMs Roseobacter litoralis Och 149: Arginine and proline metabolism
Organism: Roseobacter litoralis Och 149
40 reactions and 35 genes.
The model file names no subsystems; reactions are grouped by the subsystem or pathway that their identifiers have in BiGG, VMH, KEGG or MetaCyc, so a group may be only a fragment of its pathway.

reaction | equation | compartment | EC | gene rule | PMID
ACODA: Acetylornithine deacetylase | N2-Acetyl-L-ornithine + H2O → Acetate + Ornithine | cytosol | 3.5.1.16 | WP_013960306.1 or WP_013960715.1 | -
OCBT: Ornithine carbamoyltransferase | Carbamoyl phosphate + Ornithine ⇌ L-Citrulline + H+ + Phosphate | cytosol | 2.1.3.3 | WP_013962901.1 | -
ARGSS: Argininosuccinate synthase | L-Aspartate + ATP + L-Citrulline → AMP + N(omega)-(L-Arginino)succinate + H+ + Diphosphate | cytosol | 6.3.4.5 | WP_013963958.1 | -
ARGSL: Argininosuccinate lyase | N(omega)-(L-Arginino)succinate ⇌ L-Arginine + Fumarate | cytosol | 4.3.2.1 | WP_013962980.1 | -
ARUH: L Arginine pyruvate transaminase | L-Arginine + Pyruvate ⇌ L-Alanine + 2-Oxoarginine | cytosol | 2.6.1.84 | WP_013962302.1 | -
OARGDC: Oxoarginine decarboxylase | H+ + 2-Oxoarginine → CO2 + 4-Guanidinobutanal | cytosol | 4.1.1.75 | WP_013960986.1 | -
GDBTALDH: 4 Guanidinobutanoate | H2O + NAD+ + 4-Guanidinobutanal → 2 H+ + NADH + 4 Guanidinobutanoate | cytosol | 1.2.1.54 | - | -
GUDBUTNAH: 4-Guanidinobutanoate amidinohydrolase | H2O + 4 Guanidinobutanoate → 4-Aminobutanoate + Urea | cytosol | 3.5.3.7 | WP_013962252.1 | -
ABTA: 4-aminobutyrate transaminase | 4-Aminobutanoate + 2-Oxoglutarate → L-Glutamate + Succinic semialdehyde | cytosol | 2.6.1.19 | - | -
ACGS: N-acetylglutamate synthase | Acetyl-CoA + L-Glutamate → N-Acetyl-L-glutamate + CoA + H+ | cytosol | 2.3.1.1 | WP_013962686.1 or WP_013963988.1 | -
ACGK: Acetylglutamate kinase | N-Acetyl-L-glutamate + ATP → N-Acetyl-L-glutamyl 5-phosphate + ADP | cytosol | 2.7.2.8 | WP_044025397.1 | -
AGPR: N-acetyl-g-glutamyl-phosphate reductase | N-Acetyl-L-glutamate 5-semialdehyde + NADP+ + Phosphate ⇌ N-Acetyl-L-glutamyl 5-phosphate + H+ + NADPH | cytosol | 1.2.1.38 | - | -
ACOTA: Acetylornithine transaminase | N2-Acetyl-L-ornithine + 2-Oxoglutarate ⇌ N-Acetyl-L-glutamate 5-semialdehyde + L-Glutamate | cytosol | 2.6.1.11 | WP_013962902.1 | -
NACODA: N-acetylornithine deacetylase | N-Acetyl-L-glutamate 5-semialdehyde + H2O → Acetate + L-Glutamate 5-semialdehyde | cytosol | - | WP_013960306.1 or WP_013960715.1 | -
G5SADs: L-glutamate 5-semialdehyde dehydratase (spontaneous) | L-Glutamate 5-semialdehyde → 1-Pyrroline-5-carboxylate + H+ + H2O | cytosol | - | none (spontaneous) | -
P5CD: 1-pyrroline-5-carboxylate dehydrogenase | 1-Pyrroline-5-carboxylate + 2 H2O + NAD+ → L-Glutamate + H+ + NADH | cytosol | 1.5.1.12 | WP_013961955.1 | -
GLU5K: Glutamate 5-kinase | ATP + L-Glutamate → ADP + L-Glutamate 5-phosphate | cytosol | 2.7.2.11 | WP_013961817.1 | -
G5SD: Glutamate-5-semialdehyde dehydrogenase | L-Glutamate 5-phosphate + H+ + NADPH → L-Glutamate 5-semialdehyde + NADP+ + Phosphate | cytosol | 1.2.1.41 | WP_083825449.1 | -
UNK3: 2-keto-4-methylthiobutyrate transamination | L-Glutamate + 2-keto-4-methylthiobutyrate → 2-Oxoglutarate + L-Methionine | cytosol | 2.6.1.5, 2.6.1.57 | WP_013960122.1 or WP_013961981.1 | -
ORNTA: Ornithine transaminase | 2-Oxoglutarate + Ornithine → L-Glutamate + L-Glutamate 5-semialdehyde | cytosol | 2.6.1.13 | WP_013962902.1 | -
PTRCTA: Putrescine Transaminase | 2-Oxoglutarate + Putrescine → 4-Aminobutanal + L-Glutamate | cytosol | 2.6.1.82 | - | -
ABUTD: Aminobutyraldehyde dehydrogenase | 4-Aminobutanal + H2O + NAD+ → 4-Aminobutanoate + 2 H+ + NADH | cytosol | 1.2.1.3 | WP_013963665.1 | -
SOTA: Succinylornithine transaminase | 2-Oxoglutarate + N2-Succinyl-L-ornithine → L-Glutamate + N2-Succinyl-L-glutamate 5-semialdehyde | cytosol | 2.6.1.81 | WP_013962902.1 | -
SGSAD: Succinylglutamic semialdehyde dehydrogenase | H2O + NAD+ + N2-Succinyl-L-glutamate 5-semialdehyde → 2 H+ + NADH + N2-Succinyl-L-glutamate | cytosol | 1.2.1.71 | - | -
SGDS: Succinylglutamate desuccinylase | H2O + N2-Succinyl-L-glutamate → L-Glutamate + Succinate | cytosol | 3.5.1.96 | - | -
P5CR: Pyrroline-5-carboxylate reductase | 1-Pyrroline-5-carboxylate + 2 H+ + NADPH → NADP+ + L-Proline | cytosol | 1.5.1.2 | WP_013962578.1 | -
PROD2: Proline dehydrogenase | FAD + L-Proline → 1-Pyrroline-5-carboxylate + FADH2 + H+ | cytosol | 1.5.99.8 | WP_013961955.1 | -
P5CRx: Pyrroline-5-carboxylate reductase(nadh) | 1-Pyrroline-5-carboxylate + 2 H+ + NADH → NAD+ + L-Proline | cytosol | 1.5.99.8 | WP_013962578.1 | -
SSALx: Succinate-semialdehyde dehydrogenase (NAD) | H2O + NAD+ + Succinic semialdehyde → 2 H+ + NADH + Succinate | cytosol | 1.2.1.24 | WP_013960106.1 or WP_013960114.1 or WP_013961246.1 or WP_013963655.1 | -
SSALy: Succinate-semialdehyde dehydrogenase (NADP) | H2O + NADP+ + Succinic semialdehyde → 2 H+ + NADPH + Succinate | cytosol | 1.2.1.79 | WP_013960106.1 or WP_013960114.1 or WP_013961246.1 or WP_013963691.1 | -
AST: Arginine succinyltransferase | L-Arginine + Succinyl-CoA → CoA + H+ + N2-Succinyl-L-arginine | cytosol | 2.3.1.109 | - | -
SADH: Succinylarginine dihydrolase | 2 H+ + 2 H2O + N2-Succinyl-L-arginine → CO2 + 2 Ammonium + N2-Succinyl-L-ornithine | cytosol | 3.5.3.23 | WP_013962902.1 | -
ORNCD: Ornithine cyclodeaminase | Ornithine → Ammonium + L-Proline | cytosol | 4.3.1.12 | WP_013961476.1 or WP_013963215.1 | -
AGMT: Agmatinase | Agmatine + H2O → Putrescine + Urea | cytosol | 3.5.3.11 | WP_013961753.1 or WP_013962253.1 | -
AMPTASEPG: Aminopeptidase (pro-gly) | H2O + L-Prolinylglycine → Glycine + L-Proline | cytosol | - | WP_013962240.1 or WP_013962433.1 or WP_013964047.1 | -
CBPS: Carbamoyl-phosphate synthase (glutamine-hydrolysing) | 2 ATP + L-Glutamine + H2O + Bicarbonate → 2 ADP + Carbamoyl phosphate + L-Glutamate + 2 H+ + Phosphate | cytosol | 6.3.5.5 | WP_013961006.1 or WP_013962570.1 or (WP_013961006.1 and WP_013962570.1) | -
MTRK: 5-methylthioribose kinase | 5-Methylthio-D-ribose + ATP → ADP + H+ + 5-Methylthio-5-deoxy-D-ribose 1-phosphate | cytosol | 2.7.1.100 | WP_013961987.1 | -
MTRI: 5-methylthioribose-1-phosphate isomerase | 5-Methylthio-5-deoxy-D-ribose 1-phosphate ⇌ 5-Methylthio-5-deoxy-D-ribulose 1-phosphate | cytosol | 5.3.1.23 | WP_013961986.1 or WP_013961987.1 | -
MDRPD: 5-Methylthio-5-deoxy-D-ribulose 1-phosphate dehydratase | 5-Methylthio-5-deoxy-D-ribulose 1-phosphate → H2O + 2,3-diketo-5-methylthio-1-phosphopentane | cytosol | 4.2.1.109 | - | -
DKMPPD: 2,3-diketo-5-methylthio-1-phosphopentane degradation reaction | H2O + O2 + 2,3-diketo-5-methylthio-1-phosphopentane → Formate + 2 H+ + Phosphate + 2-keto-4-methylthiobutyrate | cytosol | - | - | -